# C5-Branched dibasic acid metabolism - Occallatibacter bavaricus
KEGG pathway obv00660
Organism: Occallatibacter bavaricus (Prokaryotes > Bacteria > Acidobacteriota > Occallatibacter)
Genes are placed on KEGG's reference pathway by orthology. The organism may not use every step.
Only part of this genome's gene assignments is listed here.
Class: Metabolism > Carbohydrate metabolism

Reactions:
* Itaconate <=> Itaconyl-CoA. ATP + Itaconate + CoA <=> ADP + Orthophosphate + Itaconyl-CoA (R02404, EC 6.2.1.5). Catalysed by succinyl-CoA synthetase alpha subunit: sucD (P8935_21980).
